Styrene degradation - Neisseria flavescens
KEGG pathway nfv00643
Organism: Neisseria flavescens (Prokaryotes > Bacteria > Betaproteobacteria > Neisseria)
Projected from a reference pathway through KEGG orthologs, so not all of it need apply to this organism.
Class: Metabolism > Xenobiotics biodegradation and metabolism

[Reactions]
Acrylamide => Acrylic acid. Acrylic acid + Ammonia <=> Acrylamide + H2O (R05551, EC 3.5.1.4). Catalysed by amidase: FAH67_07935.
2-Phenylacetamide => Phenylacetic acid. 2-Phenylacetamide + H2O <=> Phenylacetic acid + Ammonia (R02540, EC 3.5.1.4). Catalysed by amidase: FAH67_07935.
